MapMan bin: Protein biosynthesis > organelle machinery > plastidial ribosome > small ribosomal subunit proteome > component psRPS13 or mtRPS13
Species: Oryza sativa ssp. indica
Database: MapMan bin assignment (PLAZA 5.0)
Identifier: 17.7.2.2.13
Parent bin: Protein biosynthesis > organelle machinery > plastidial ribosome > small ribosomal subunit proteome

Genes assigned to this bin (2):
- OsR498G0306887300.01
- OsR498G0611897500.01
